# Protein biosynthesis > translation initiation > Pre-Initiation Complex (PIC) module > eIF3 mRNA-to-PIC binding complex > component eIF3g

Organism: Quercus lobata
Source: MapMan bin assignment (PLAZA 5.0)

Genes assigned to this bin (3):
- LOC115958067 (eukaryotic translation initiation factor 3 subunit G-like)
- LOC115985593 (eukaryotic translation initiation factor 3 subunit G-like)
- QL08p061462

Identifier: 17.4.1.3.7
Parent bin: Protein biosynthesis > translation initiation > Pre-Initiation Complex (PIC) module > eIF3 mRNA-to-PIC binding complex
